# Biosynthesis of unsaturated fatty acids - Athene cunicularia (burrowing owl)
KEGG pathway acun01040
Organism: Athene cunicularia (burrowing owl) (Eukaryotes > Animals > Birds > Strigiformes)
Derived from the reference map by orthology, which does not show that the pathway is active here.
Only part of this genome's gene assignments is listed here.
Class: Metabolism > Lipid metabolism

[beta-Oxidation, peroxisome, VLCFA (module M00861, complete in this genome)]
1) (6Z,9Z,12Z,15Z,18Z,21Z)-Tetracosahexaenoyl-CoA => (2E,6Z,9Z,12Z,15Z,18Z,21Z)-Tetracosaheptaenoyl-CoA. (6Z,9Z,12Z,15Z,18Z,21Z)-Tetracosahexaenoyl-CoA + Oxygen <=> (2E,6Z,9Z,12Z,15Z,18Z,21Z)-Tetracosaheptaenoyl-CoA + Hydrogen peroxide (R07934, EC 1.3.3.6). Catalysed by acyl-CoA oxidase: ACOX3 (113479302), ACOX1 (113486929).
2) (2E,6Z,9Z,12Z,15Z,18Z,21Z)-Tetracosaheptaenoyl-CoA => (3R,6Z,9Z,12Z,15Z,18Z,21Z)-3-Hydroxytetracosahexaenoyl-CoA. (3R,6Z,9Z,12Z,15Z,18Z,21Z)-3-Hydroxytetracosahexaenoyl-CoA <=> (2E,6Z,9Z,12Z,15Z,18Z,21Z)-Tetracosaheptaenoyl-CoA + H2O (R07935, EC 4.2.1.119). Catalysed by (3R)-3-hydroxyacyl-CoA dehydrogenase / 3a,7a,12a-trihydroxy-5b-cholest-24-enoyl-CoA hydratase / enoyl-CoA hydratase 2: HSD17B4 (113489653).
3) (3R,6Z,9Z,12Z,15Z,18Z,21Z)-3-Hydroxytetracosahexaenoyl-CoA => (6Z,9Z,12Z,15Z,18Z,21Z)-3-Oxotetracosahexaenoyl-CoA. (3R,6Z,9Z,12Z,15Z,18Z,21Z)-3-Hydroxytetracosahexaenoyl-CoA + NAD+ <=> (6Z,9Z,12Z,15Z,18Z,21Z)-3-Oxotetracosahexaenoyl-CoA + NADH + H+ (R07936, EC 1.1.1.-). Catalysed by (3R)-3-hydroxyacyl-CoA dehydrogenase / 3a,7a,12a-trihydroxy-5b-cholest-24-enoyl-CoA hydratase / enoyl-CoA hydratase 2: HSD17B4.
4) (6Z,9Z,12Z,15Z,18Z,21Z)-3-Oxotetracosahexaenoyl-CoA => (4Z,7Z,10Z,13Z,16Z,19Z)-Docosahexaenoyl-CoA. (4Z,7Z,10Z,13Z,16Z,19Z)-Docosahexaenoyl-CoA + Acetyl-CoA <=> CoA + (6Z,9Z,12Z,15Z,18Z,21Z)-3-Oxotetracosahexaenoyl-CoA (R07937, EC 2.3.1.16, 2.3.1.176). Catalysed by acetyl-CoA acyltransferase 1: ACAA1 (113476335); sterol carrier protein 2: SCP2 (113483071).
5) New starting compound: (6Z,9Z,12Z,15Z,18Z)-Tetracosapentaenoyl-CoA => (2E,6Z,9Z,12Z,15Z,18Z)-Tetracosahexaenoyl-CoA. (6Z,9Z,12Z,15Z,18Z)-Tetracosapentaenoyl-CoA + Oxygen <=> (2E,6Z,9Z,12Z,15Z,18Z)-Tetracosahexaenoyl-CoA + Hydrogen peroxide (R07950, EC 1.3.3.6). Catalysed by acyl-CoA oxidase: ACOX3, ACOX1.
6) (2E,6Z,9Z,12Z,15Z,18Z)-Tetracosahexaenoyl-CoA => (3R,6Z,9Z,12Z,15Z,18Z)-3-Hydroxytetracosapentaenoyl-CoA. (3R,6Z,9Z,12Z,15Z,18Z)-3-Hydroxytetracosapentaenoyl-CoA <=> (2E,6Z,9Z,12Z,15Z,18Z)-Tetracosahexaenoyl-CoA + H2O (R07951, EC 4.2.1.119). Catalysed by (3R)-3-hydroxyacyl-CoA dehydrogenase / 3a,7a,12a-trihydroxy-5b-cholest-24-enoyl-CoA hydratase / enoyl-CoA hydratase 2: HSD17B4.
7) (3R,6Z,9Z,12Z,15Z,18Z)-3-Hydroxytetracosapentaenoyl-CoA => (6Z,9Z,12Z,15Z,18Z)-3-Oxotetracosapentaenoyl-CoA. (3R,6Z,9Z,12Z,15Z,18Z)-3-Hydroxytetracosapentaenoyl-CoA + NAD+ <=> (6Z,9Z,12Z,15Z,18Z)-3-Oxotetracosapentaenoyl-CoA + NADH + H+ (R07952, EC 1.1.1.-). Catalysed by (3R)-3-hydroxyacyl-CoA dehydrogenase / 3a,7a,12a-trihydroxy-5b-cholest-24-enoyl-CoA hydratase / enoyl-CoA hydratase 2: HSD17B4.
8) (6Z,9Z,12Z,15Z,18Z)-3-Oxotetracosapentaenoyl-CoA => (4Z,7Z,10Z,13Z,16Z)-Docosapentaenoyl-CoA. (4Z,7Z,10Z,13Z,16Z)-Docosapentaenoyl-CoA + Acetyl-CoA <=> CoA + (6Z,9Z,12Z,15Z,18Z)-3-Oxotetracosapentaenoyl-CoA (R07953, EC 2.3.1.16, 2.3.1.176). Catalysed by acetyl-CoA acyltransferase 1: ACAA1; sterol carrier protein 2: SCP2.

[Further reactions]
(4Z,7Z,10Z,13Z,16Z,19Z)-Docosahexaenoyl-CoA => (4Z,7Z,10Z,13Z,16Z,19Z)-Docosahexaenoic acid. (4Z,7Z,10Z,13Z,16Z,19Z)-Docosahexaenoyl-CoA + H2O <=> CoA + (4Z,7Z,10Z,13Z,16Z,19Z)-Docosahexaenoic acid (R08180, EC 3.1.2.2). Catalysed by acyl-coenzyme A thioesterase 1/2/4: 113480343.
Palmitoyl-CoA => Hexadecanoic acid. Palmitoyl-CoA + H2O <=> CoA + Hexadecanoic acid (R01274, EC 3.1.2.2). Catalysed by acyl-coenzyme A thioesterase 1/2/4: 113480343; acyl-coenzyme A thioesterase 7: ACOT7 (113487926).
Palmitoyl-CoA => 3-Oxostearoyl-CoA + CO2 + CoA. Malonyl-CoA + Palmitoyl-CoA <=> 3-Oxostearoyl-CoA + CoA + CO2 (R07758, EC 2.3.1.199). Catalysed by elongation of very long chain fatty acids protein 6: ELOVL6 (113479671), 113481649.
3-Oxostearoyl-CoA + NADPH + H+ => NADP+ + 3-Hydroxyoctadecanoyl-CoA. 3-Oxostearoyl-CoA + NADPH + H+ <=> 3-Hydroxyoctadecanoyl-CoA + NADP+ (R07759, EC 1.1.1.330). Catalysed by 17beta-estradiol 17-dehydrogenase / very-long-chain 3-oxoacyl-CoA reductase: HSD17B12 (113481381).
3-Hydroxyoctadecanoyl-CoA => (2E)-Octadecenoyl-CoA. 3-Hydroxyoctadecanoyl-CoA <=> (2E)-Octadecenoyl-CoA + H2O (R07760, EC 4.2.1.134). Catalysed by very-long-chain (3R)-3-hydroxyacyl-CoA dehydratase: HACD1 (113476743), HACD2 (113481992), HACD3 (113483772), HACD4 (113490156).
NADPH + H+ + (2E)-Octadecenoyl-CoA => Stearoyl-CoA. (2E)-Octadecenoyl-CoA + NADPH + H+ <=> Stearoyl-CoA + NADP+ (R07761, EC 1.3.1.93). Catalysed by very-long-chain enoyl-CoA reductase: TECR (113482866).
Stearoyl-CoA => Oleoyl-CoA. Stearoyl-CoA + 2 Ferrocytochrome b5 + Oxygen + 2 H+ <=> Oleoyl-CoA + 2 Ferricytochrome b5 + 2 H2O (R02222, EC 1.14.19.1). Catalysed by stearoyl-CoA desaturase (Delta-9 desaturase): SCD5 (113479497), SCD (113481554).
Oleoyl-CoA => (9Z)-Octadecenoic acid. Oleoyl-CoA + H2O <=> CoA + (9Z)-Octadecenoic acid (R08176, EC 3.1.2.2). Catalysed by acyl-coenzyme A thioesterase 1/2/4: 113480343; acyl-coenzyme A thioesterase 7: ACOT7.
Linoleoyl-CoA => gamma-Linolenoyl-CoA. Linoleoyl-CoA + 2 Ferrocytochrome b5 + Oxygen + 2 H+ <=> gamma-Linolenoyl-CoA + 2 Ferricytochrome b5 + 2 H2O (R03814, EC 1.14.19.3). Catalysed by acyl-CoA 6-desaturase (Delta-6 desaturase): 113481354.
gamma-Linolenoyl-CoA => (6Z,9Z,12Z)-Octadecatrienoic acid. gamma-Linolenoyl-CoA + H2O <=> CoA + (6Z,9Z,12Z)-Octadecatrienoic acid (R08181, EC 3.1.2.2). Catalysed by acyl-coenzyme A thioesterase 1/2/4: 113480343; acyl-coenzyme A thioesterase 7: ACOT7.
Linoleoyl-CoA => Linoleate. Linoleoyl-CoA + H2O <=> CoA + Linoleate (R08177, EC 3.1.2.2). Catalysed by acyl-coenzyme A thioesterase 1/2/4: 113480343; acyl-coenzyme A thioesterase 7: ACOT7.
(9Z,12Z,15Z)-Octadecatrienoyl-CoA => (6Z,9Z,12Z,15Z)-Octadecatetraenoyl-CoA. (9Z,12Z,15Z)-Octadecatrienoyl-CoA + 2 Ferrocytochrome b5 + Oxygen + 2 H+ <=> (6Z,9Z,12Z,15Z)-Octadecatetraenoyl-CoA + 2 Ferricytochrome b5 + 2 H2O (R07933, EC 1.14.19.3). Catalysed by acyl-CoA 6-desaturase (Delta-6 desaturase): 113481354.
(9Z,12Z,15Z)-Octadecatrienoyl-CoA => (9Z,12Z,15Z)-Octadecatrienoic acid. (9Z,12Z,15Z)-Octadecatrienoyl-CoA + H2O <=> CoA + (9Z,12Z,15Z)-Octadecatrienoic acid (R08178, EC 3.1.2.2). Catalysed by acyl-coenzyme A thioesterase 1/2/4: 113480343; acyl-coenzyme A thioesterase 7: ACOT7.
Oleoyl-CoA => (6Z,9Z)-Octadecadienoyl-CoA. Oleoyl-CoA + 2 Ferrocytochrome b5 + Oxygen + 2 H+ <=> (6Z,9Z)-Octadecadienoyl-CoA + 2 Ferricytochrome b5 + 2 H2O (R12167, EC 1.14.19.3). Catalysed by acyl-CoA 6-desaturase (Delta-6 desaturase): 113481354.
Stearoyl-CoA => Octadecanoic acid. Stearoyl-CoA + H2O <=> CoA + Octadecanoic acid (R08174, EC 3.1.2.2). Catalysed by acyl-coenzyme A thioesterase 1/2/4: 113480343; acyl-coenzyme A thioesterase 7: ACOT7.
Eicosanoyl-CoA => Icosanoic acid. Eicosanoyl-CoA + H2O <=> CoA + Icosanoic acid (R08175, EC 3.1.2.2). Catalysed by acyl-coenzyme A thioesterase 1/2/4: 113480343.
(9Z,12Z,15Z,18Z,21Z)-Tetracosapentaenoyl-CoA => (6Z,9Z,12Z,15Z,18Z,21Z)-Tetracosahexaenoyl-CoA. (9Z,12Z,15Z,18Z,21Z)-Tetracosapentaenoyl-CoA + 2 Ferrocytochrome b5 + Oxygen + 2 H+ <=> (6Z,9Z,12Z,15Z,18Z,21Z)-Tetracosahexaenoyl-CoA + 2 Ferricytochrome b5 + 2 H2O (R11110, EC 1.14.19.3). Catalysed by acyl-CoA 6-desaturase (Delta-6 desaturase): 113481354.
(9Z,12Z,15Z,18Z)-Tetracosatetraenoyl-CoA => (6Z,9Z,12Z,15Z,18Z)-Tetracosapentaenoyl-CoA. (9Z,12Z,15Z,18Z)-Tetracosatetraenoyl-CoA + 2 Ferrocytochrome b5 + Oxygen + 2 H+ <=> (6Z,9Z,12Z,15Z,18Z)-Tetracosapentaenoyl-CoA + 2 Ferricytochrome b5 + 2 H2O (R11111, EC 1.14.19.3). Catalysed by acyl-CoA 6-desaturase (Delta-6 desaturase): 113481354.
Icosenoyl-CoA => (8Z,11Z)-Icosadienoyl-CoA. Icosenoyl-CoA + 2 Ferrocytochrome b5 + Oxygen + 2 H+ <=> (8Z,11Z)-Icosadienoyl-CoA + 2 Ferricytochrome b5 + 2 H2O (R12168, EC 1.14.19.3). Catalysed by acyl-CoA 6-desaturase (Delta-6 desaturase): 113481354.
(11Z,14Z,17Z)-Icosatrienoyl-CoA => (8Z,11Z,14Z,17Z)-Icosatetraenoyl-CoA. (11Z,14Z,17Z)-Icosatrienoyl-CoA + 2 Ferrocytochrome b5 + Oxygen + 2 H+ <=> (8Z,11Z,14Z,17Z)-Icosatetraenoyl-CoA + 2 Ferricytochrome b5 + 2 H2O (R12170, EC 1.14.19.3). Catalysed by acyl-CoA 6-desaturase (Delta-6 desaturase): 113481354.
(5Z,8Z,11Z,14Z,17Z)-Icosapentaenoyl-CoA => (5Z,8Z,11Z,14Z,17Z)-Icosapentaenoic acid. (5Z,8Z,11Z,14Z,17Z)-Icosapentaenoyl-CoA + H2O <=> CoA + (5Z,8Z,11Z,14Z,17Z)-Icosapentaenoic acid (R08179, EC 3.1.2.2). Catalysed by acyl-coenzyme A thioesterase 1/2/4: 113480343.
(11Z,14Z)-Icosadienoyl-CoA => 8,11,14-Eicosatrienoyl-CoA. (11Z,14Z)-Icosadienoyl-CoA + 2 Ferrocytochrome b5 + Oxygen + 2 H+ <=> 8,11,14-Eicosatrienoyl-CoA + 2 Ferricytochrome b5 + 2 H2O (R12171, EC 1.14.19.3). Catalysed by acyl-CoA 6-desaturase (Delta-6 desaturase): 113481354.
8,11,14-Eicosatrienoyl-CoA => Dihomo-gamma-linolenate. 8,11,14-Eicosatrienoyl-CoA + H2O <=> CoA + Dihomo-gamma-linolenate (R08182, EC 3.1.2.2). Catalysed by acyl-coenzyme A thioesterase 1/2/4: 113480343.
Arachidonyl-CoA => Arachidonate. Arachidonyl-CoA + H2O <=> CoA + Arachidonate (R08183, EC 3.1.2.2). Catalysed by acyl-coenzyme A thioesterase 1/2/4: 113480343.
Palmitoyl-CoA => Sapienoyl-CoA. Palmitoyl-CoA + 2 Ferrocytochrome b5 + Oxygen + 2 H+ <=> Sapienoyl-CoA + 2 Ferricytochrome b5 + 2 H2O (R12172, EC 1.14.19.3). Catalysed by acyl-CoA 6-desaturase (Delta-6 desaturase): 113481354.
Palmitoyl-CoA => Palmitoleoyl-CoA. Palmitoyl-CoA + 2 Ferrocytochrome b5 + Oxygen + 2 H+ <=> Palmitoleoyl-CoA + 2 Ferricytochrome b5 + 2 H2O (R12173, EC 1.14.19.1). Catalysed by stearoyl-CoA desaturase (Delta-9 desaturase): SCD5, SCD.

[Other genes on the map]
113481099: acyl-coenzyme A amino acid N-acyltransferase 2-like [K00659; EC 2.3.1.65, 3.1.2.27, 3.1.2.2]
ELOVL2 (113477006): elongation of very long chain fatty acids protein 2 [K10205; EC 2.3.1.199]
ELOVL5 (113478094): elongation of very long chain fatty acids protein 5 [K10244; EC 2.3.1.199]
ELOVL1 (113482593): elongation of very long chain fatty acids protein 1 [K10247; EC 2.3.1.199]
ELOVL4 (113477647): elongation of very long chain fatty acids protein 4 [K10249; EC 2.3.1.199]
ELOVL7 (113489903): elongation of very long chain fatty acids protein 7 [K10250; EC 2.3.1.199]

[Modules complete in this genome]
Fatty acid elongation in endoplasmic reticulum (M00415)
beta-Oxidation, peroxisome, VLCFA (M00861)
